Organism: Peribacillus asahii. Proteins placed by automatic annotation (unreviewed entries).

Other members. Genes: efp (D1953_02155, A0A398BNK7)

Pathway: polypeptide chain elongation (protein biosynthesis) in Peribacillus asahii.
